Clusters of the STRING functional association network
Organism: Coffea canephora

UDP-glycosyltransferase family, conserved site: A0A068TWY2, A0A068TYH6, A0A068TZ92, A0A068U8U6, A0A068UAJ3, A0A068UAT7, A0A068UBH3, A0A068UEH7, A0A068UEX0, A0A068UH97, A0A068UHA0, A0A068UI82, A0A068UIG5, A0A068UKC1, A0A068UKD2, A0A068UM25, A0A068UPW1, A0A068URP6, A0A068US72, A0A068USV8, A0A068UTX3, A0A068UUA5, A0A068UUL6, A0A068UUQ2, A0A068UW80, A0A068UWJ3, A0A068UX46, A0A068UXF7, A0A068V0V8, A0A068V5F7, A0A068V928, A0A068V9A3, A0A068VBB8, A0A068VBE2, A0A068VDM3, A0A068VDX4, A0A068VED1, A0A068VEL7, A0A068VG39, A0A068VGF0, A0A068VGP0, A0A068VGY7, A0A068VH10, A0A068VIZ7, A0A068VJN6, A0A068VJR5, A0A068VK02, A0A068VLL5, A0A068VMA5
UDP-glycosyltransferase family, conserved site: A0A068TWY2, A0A068TYH6, A0A068TZ92, A0A068U8U6, A0A068UAT7, A0A068UBH3, A0A068UEH7, A0A068UEX0, A0A068UH97, A0A068UHA0, A0A068UIG5, A0A068UKC1, A0A068UM25, A0A068UPW1, A0A068URP6, A0A068US72, A0A068USV8, A0A068UUA5, A0A068UUL6, A0A068UUQ2, A0A068UW80, A0A068UWJ3, A0A068UX46, A0A068UXF7, A0A068V0V8, A0A068V5F7, A0A068V928, A0A068V9A3, A0A068VBB8, A0A068VDM3, A0A068VDX4, A0A068VED1, A0A068VEL7, A0A068VG39, A0A068VGF0, A0A068VGP0, A0A068VH10, A0A068VIZ7, A0A068VJN6, A0A068VJR5, A0A068VK02, A0A068VLL5, A0A068VMA5
UDP-glycosyltransferase family, conserved site: A0A068TYH6, A0A068TZ92, A0A068U8U6, A0A068UAT7, A0A068UBH3, A0A068UEH7, A0A068UHA0, A0A068UKC1, A0A068URP6, A0A068UUA5, A0A068UUL6, A0A068UUQ2, A0A068UW80, A0A068UWJ3, A0A068UX46, A0A068UXF7, A0A068V0V8, A0A068V5F7, A0A068V928, A0A068V9A3, A0A068VBB8, A0A068VDM3, A0A068VDX4, A0A068VGF0, A0A068VGP0, A0A068VIZ7, A0A068VJN6, A0A068VLL5, A0A068VMA5
UDP-glycosyltransferase family, conserved site: A0A068TYH6, A0A068TZ92, A0A068U8U6, A0A068UAT7, A0A068UBH3, A0A068UKC1, A0A068URP6, A0A068UUA5, A0A068UUL6, A0A068UUQ2, A0A068UW80, A0A068UWJ3, A0A068UXF7, A0A068V0V8, A0A068V5F7, A0A068V928, A0A068V9A3, A0A068VBB8, A0A068VDX4, A0A068VGF0, A0A068VGP0, A0A068VIZ7, A0A068VLL5, A0A068VMA5
UDP-glycosyltransferase family, conserved site: A0A068TYH6, A0A068U8U6, A0A068UKC1, A0A068URP6, A0A068UUA5, A0A068UUL6, A0A068UUQ2, A0A068UXF7, A0A068V0V8, A0A068V928, A0A068V9A3, A0A068VBB8, A0A068VDX4, A0A068VIZ7, A0A068VLL5, A0A068VMA5
UDP-glycosyltransferase family, conserved site: A0A068TYH6, A0A068U8U6, A0A068UKC1, A0A068UUQ2, A0A068V0V8, A0A068V928, A0A068V9A3, A0A068VBB8, A0A068VIZ7, A0A068VLL5, A0A068VMA5
UDP-glycosyltransferase family, conserved site: A0A068TYH6, A0A068U8U6, A0A068V928, A0A068VBB8, A0A068VLL5
Mixed, incl. Glycosyltransferase family 28 C-terminal domain, and Flavone and flavonol biosynthesis: A0A068UKC1, A0A068UUQ2, A0A068V9A3, A0A068VIZ7, A0A068VMA5
4Fe-4S single cluster domain of Ferredoxin I, and U2-type post-mRNA release spliceosomal complex: A0A068U396, A0A068UIX4, A0A068UQC4, A0A068V1L4, A0A068V335, A0A068V7R3
Glycosyltransferase family 28 C-terminal domain, and Zeatin biosynthesis: A0A068URP6, A0A068UUA5, A0A068UUL6, A0A068UXF7, A0A068VDX4
Quercetin 7-O-glucosyltransferase activity, and Flavone and flavonol biosynthesis: A0A068UEH7, A0A068UHA0, A0A068UX46, A0A068VDM3, A0A068VJN6
UDP-glycosyltransferase family, conserved site, and Zeatin biosynthesis: A0A068TWY2, A0A068UEX0, A0A068UH97, A0A068UIG5, A0A068UM25, A0A068UPW1, A0A068US72, A0A068USV8, A0A068VED1, A0A068VEL7, A0A068VG39, A0A068VH10, A0A068VJR5, A0A068VK02
Mixed, incl. Glycosyltransferase family 28 C-terminal domain, and Zeatin biosynthesis: A0A068UEX0, A0A068UM25, A0A068VED1, A0A068VH10, A0A068VJR5
Mixed, incl. Glycosyltransferase family 28 C-terminal domain, and Flavone and flavonol biosynthesis: A0A068TWY2, A0A068UH97, A0A068US72, A0A068USV8, A0A068VK02
Mixed, incl. Glycosyltransferase family 28 C-terminal domain, and Zeatin biosynthesis: A0A068TZY6, A0A068U1G1, A0A068U5Z0, A0A068UJZ1, A0A068V5W5
Regulation of cytokinin-activated signaling pathway, and UDP-glycosyltransferase family, conserved site: A0A068TYS8, A0A068UAL3, A0A068UMA3, A0A068UPP5, A0A068V0Q5, A0A068V0W3, A0A068VL17, A0A068VLL1
Regulation of cytokinin-activated signaling pathway, and UDP-glycosyltransferase family, conserved site: A0A068TWT1, A0A068TXP7, A0A068TY11, A0A068TYU5, A0A068U7H8, A0A068UXV7, A0A068V2N2
UDP-glucoronosyl and UDP-glucosyl transferase: A0A068TYB9, A0A068TZW6, A0A068U3D1, A0A068UA55, A0A068VEP4, A0A068VGX9
pre-mRNA 3-splice site binding, and Nuclear speck: A0A068TMT6, A0A068TQ09, A0A068TS41, A0A068TTB5, A0A068TTI1, A0A068TUB2, A0A068TUY2, A0A068TW15, A0A068TXB9, A0A068TYP9, A0A068U0H1, A0A068U2P8, A0A068U9V3, A0A068UAP1, A0A068UBH5, A0A068UF00, A0A068UG65, A0A068UGE3, A0A068UH65, A0A068UJ78, A0A068UJD0, A0A068UK52, A0A068UKX2, A0A068UPG6, A0A068UVJ9, A0A068UVW3, A0A068UXU1, A0A068V2M6, A0A068V360, A0A068V3I3, A0A068V4B2, A0A068V7Q4, A0A068V992, A0A068V9A9, A0A068V9F1, A0A068VFJ7, A0A068VIK4, A0A068VL02, A0A068VN30
Mixed, incl. Anthocyanin biosynthesis, and Anthocyanin-containing compound biosynthetic process: A0A068TKE3, A0A068TMX9, A0A068TYY5, A0A068TYZ0, A0A068TZU9, A0A068U069, A0A068U075, A0A068U1V1, A0A068U2T4, A0A068U3W7, A0A068U5Y3, A0A068U6H4, A0A068UAC4, A0A068UBM2, A0A068UBT4, A0A068UL53, A0A068UM01, A0A068V2U7, A0A068V2V2, A0A068V385, A0A068V3H3, A0A068V3P3, A0A068VAV7, A0A068VJN8, A0A068VLZ4, A0A068VN22
Mixed, incl. Anthocyanin biosynthesis, and Anthocyanin-containing compound biosynthetic process: A0A068TKE3, A0A068TZU9, A0A068U069, A0A068U1V1, A0A068U5Y3, A0A068U6H4, A0A068UAC4, A0A068UBM2, A0A068UBT4, A0A068UL53, A0A068V2U7, A0A068V2V2, A0A068V385, A0A068V3H3, A0A068V3P3, A0A068VAV7, A0A068VLZ4, A0A068VN22
Anthocyanin biosynthesis, and Anthocyanin-containing compound biosynthetic process: A0A068U069, A0A068U5Y3, A0A068U6H4, A0A068UBM2, A0A068UBT4, A0A068V2U7, A0A068V2V2, A0A068V385, A0A068V3H3, A0A068VLZ4
indole-3-acetate beta-glucosyltransferase activity, and Anthocyanin-containing compound biosynthetic process: A0A068U069, A0A068U5Y3, A0A068UBM2, A0A068V2U7, A0A068V2V2
pre-mRNA 3-splice site binding, and Nuclear speck: A0A068TMT6, A0A068TQ09, A0A068TS41, A0A068TTI1, A0A068TUB2, A0A068TUY2, A0A068TW15, A0A068TXB9, A0A068TYP9, A0A068U0H1, A0A068U9V3, A0A068UBH5, A0A068UF00, A0A068UG65, A0A068UGE3, A0A068UJ78, A0A068UJD0, A0A068UK52, A0A068UKX2, A0A068UPG6, A0A068UVJ9, A0A068UXU1, A0A068V2M6, A0A068V360, A0A068V3I3, A0A068V4B2, A0A068V7Q4, A0A068V992, A0A068V9A9, A0A068V9F1, A0A068VFJ7, A0A068VIK4, A0A068VL02, A0A068VN30
Glucosinolate biosynthesis, and UDP-glucoronosyl and UDP-glucosyl transferase: A0A068TZU9, A0A068U1V1, A0A068UAC4, A0A068UL53, A0A068VAV7
pre-mRNA 3-splice site binding, and Nuclear speck: A0A068TMT6, A0A068TQ09, A0A068TS41, A0A068TTI1, A0A068TUB2, A0A068TUY2, A0A068TW15, A0A068TXB9, A0A068TYP9, A0A068U0H1, A0A068UBH5, A0A068UF00, A0A068UG65, A0A068UGE3, A0A068UJ78, A0A068UJD0, A0A068UKX2, A0A068UPG6, A0A068UVJ9, A0A068UXU1, A0A068V3I3, A0A068V4B2, A0A068V7Q4, A0A068V992, A0A068V9A9, A0A068V9F1, A0A068VFJ7, A0A068VIK4, A0A068VL02
UDP-glucoronosyl and UDP-glucosyl transferase: A0A068TYZ0, A0A068U075, A0A068U2T4, A0A068U3W7, A0A068UM01
Nuclear speck, and U2 auxiliary factor small subunit: A0A068TMT6, A0A068TQ09, A0A068TS41, A0A068TUB2, A0A068TUY2, A0A068TW15, A0A068TXB9, A0A068TYP9, A0A068U0H1, A0A068UBH5, A0A068UF00, A0A068UGE3, A0A068UJ78, A0A068UJD0, A0A068UKX2, A0A068UPG6, A0A068UVJ9, A0A068UXU1, A0A068V7Q4, A0A068V9A9, A0A068V9F1, A0A068VFJ7, A0A068VIK4, A0A068VL02
Regulation of cytokinin-activated signaling pathway, and Response to oomycetes: A0A068TZG9, A0A068TZX1, A0A068UA76, A0A068V018, A0A068V0T8, A0A068V2F2, A0A068V3D8
Nuclear speck: A0A068TQ09, A0A068TUB2, A0A068TUY2, A0A068TW15, A0A068TXB9, A0A068TYP9, A0A068U0H1, A0A068UBH5, A0A068UGE3, A0A068UJD0, A0A068UKX2, A0A068UXU1, A0A068V7Q4, A0A068V9A9, A0A068V9F1, A0A068VL02
Mixed, incl. Anion homeostasis, and Regulation of cytokinin-activated signaling pathway: A0A068TXT7, A0A068U0E1, A0A068UC90, A0A068UCG7, A0A068V0R3
Nuclear speck: A0A068TQ09, A0A068TUB2, A0A068TUY2, A0A068TW15, A0A068TYP9, A0A068UGE3, A0A068UJD0, A0A068V7Q4, A0A068V9A9, A0A068V9F1, A0A068VL02
Quercetin 7-O-glucosyltransferase activity, and Flavone and flavonol biosynthesis: A0A068UB63, A0A068UMW7, A0A068V7X9, A0A068VBV3, A0A068VI64, A0A068VMG0
Mixed, incl. Xenobiotic catabolic process, and Flavonol metabolic process: A0A068TMF9, A0A068TW07, A0A068TW44, A0A068U0D3, A0A068U0E5, A0A068U1J3, A0A068UKI5, A0A068UV17, A0A068V0L5, A0A068VHV3
Xenobiotic catabolic process, and Flavonol metabolic process: A0A068TW07, A0A068TW44, A0A068U0E5, A0A068U1J3, A0A068UV17
RNA recognition motif domain, eukaryote, and Nuclear speck: A0A068TUB2, A0A068TUY2, A0A068TW15, A0A068TYP9, A0A068V9F1
Quercetin 7-O-glucosyltransferase activity, and UDP-glucoronosyl and UDP-glucosyl transferase: A0A068TXU2, A0A068U1U7, A0A068UIF4, A0A068UVK7, A0A068UW85, A0A068UXY0, A0A068V6X2, A0A068VCN8, A0A068VMA6, A0A068VMI6
Glucosinolate biosynthesis, and UDP-glucoronosyl and UDP-glucosyl transferase: A0A068U1U7, A0A068UIF4, A0A068UW85, A0A068V6X2, A0A068VMI6
Major facilitator superfamily: A0A068TUB8, A0A068TUG7, A0A068TV18, A0A068TX02, A0A068UFR1, A0A068VIN9
Proton-dependent oligopeptide transporter family: A0A068TKY5, A0A068TM15, A0A068TN54, A0A068TND6, A0A068TP18, A0A068TPP5, A0A068TQ75, A0A068TRM2, A0A068TVU6, A0A068TX31, A0A068U1C5, A0A068U1Y2, A0A068U6R3, A0A068UCH7, A0A068UDC0, A0A068UG40, A0A068UIU4, A0A068UK76, A0A068UKD8, A0A068UKV3, A0A068ULD4, A0A068UMN4, A0A068UMU2, A0A068UN98, A0A068UPW8, A0A068UQ38, A0A068UQA3, A0A068UQB9, A0A068UQC3, A0A068UQN0, A0A068UR04, A0A068UR38, A0A068UR52, A0A068UR57, A0A068URN5, A0A068USK4, A0A068USZ2, A0A068USZ6, A0A068UXQ2, A0A068UZA9, A0A068V1N9, A0A068V252, A0A068V258, A0A068V2J0, A0A068V2T7, A0A068V2Z6, A0A068V2Z8, A0A068V631, A0A068V6G6, A0A068V6W4, A0A068V6X1, A0A068V8G6, A0A068V8H1, A0A068V8H5, A0A068VA01, A0A068VHP8, A0A068VI52, A0A068VL28, A0A068VLZ7, A0A068VQ36
